# Starch and sucrose metabolism - Brenneria rubrifaciens
KEGG pathway brb00500
Organism: Brenneria rubrifaciens (Prokaryotes > Bacteria > Enterobacteria > Brenneria)
Projected from a reference pathway through KEGG orthologs, so not all of it need apply to this organism.
Class: Metabolism > Carbohydrate metabolism

Glycogen biosynthesis, glucose-1P => glycogen/starch (module M00854, partly present)
1) D-Glucose 1-phosphate => UDP-glucose. UTP + D-Glucose 1-phosphate <=> Diphosphate + UDP-glucose (R00289, EC 2.7.7.9). Catalysed by UTP--glucose-1-phosphate uridylyltransferase: EH207_05910, galU (EH207_09130).
2) UDP-glucose => Amylose. Reaction R00292. No gene is listed for this step.
3) From the substrate of step 1: D-Glucose 1-phosphate => ADP-glucose. Reaction R00948. No gene is listed for this step.
4) ADP-glucose => Amylose. ADP-glucose + Amylose <=> ADP + Amylose (R02421, EC 2.4.1.21). Catalysed by starch synthase: glgA (EH207_15915).
5) Amylose <=> Starch (R02110, EC 2.4.1.18). Catalysed by 1,4-alpha-glucan branching enzyme: glgB (EH207_15925).

Glycogen degradation, glycogen => glucose-6P (module M00855, partly present)
1) Starch => D-Glucose 1-phosphate. Starch + Orthophosphate <=> Amylose + D-Glucose 1-phosphate (R02111, EC 2.4.1.1). Catalysed by glycogen phosphorylase: EH207_00305, EH207_15910; 4-alpha-glucanotransferase: EH207_00310.
2) D-Glucose 1-phosphate <=> D-Glucose 6-phosphate (R08639, EC 5.4.2.2). Catalysed by phosphoglucomutase: EH207_05480.

Further reactions
  alpha,alpha-Trehalose => D-Glucose. alpha,alpha-Trehalose + H2O <=> 2 D-Glucose (R00010, EC 3.2.1.28). Catalysed by alpha,alpha-trehalase: treF (EH207_07835).
  D-Glucose 6-phosphate <=> D-Fructose 6-phosphate (R00771, EC 5.3.1.9). Catalysed by glucose-6-phosphate isomerase: EH207_15070.
  UDP-glucose + D-Glucose 6-phosphate => alpha,alpha'-Trehalose 6-phosphate. UDP-glucose + alpha-D-Glucose 6-phosphate <=> UDP + alpha,alpha'-Trehalose 6-phosphate (R02737, EC 2.4.1.15). Catalysed by trehalose 6-phosphate synthase: EH207_07840.
  alpha,alpha'-Trehalose 6-phosphate => D-Glucose + D-Glucose 6-phosphate. H2O + alpha,alpha'-Trehalose 6-phosphate <=> D-Glucose + D-Glucose 6-phosphate (R00837, EC 3.2.1.122, 3.2.1.93). Catalysed by trehalose-6-phosphate hydrolase: treC (EH207_11745); maltose-6'-phosphate glucosidase: EH207_07385, EH207_12855.
  alpha,alpha'-Trehalose 6-phosphate => alpha,alpha-Trehalose. alpha,alpha'-Trehalose 6-phosphate + H2O <=> alpha,alpha-Trehalose + Orthophosphate (R02778, EC 3.1.3.12). Catalysed by trehalose 6-phosphate phosphatase: EH207_07845.
  alpha,alpha-Trehalose => alpha,alpha'-Trehalose 6-phosphate. alpha,alpha-Trehalose + Protein N(pi)-phospho-L-histidine <=> alpha,alpha'-Trehalose 6-phosphate + Protein histidine (R02780, EC 2.7.1.201). Catalysed by sugar PTS system EIIA component: EH207_03225; trehalose PTS system EIIBC or EIIBCA component: treB (EH207_11740).
  Cellobiose => D-Glucose. Cellobiose + H2O <=> 2 D-Glucose (R00306, EC 3.2.1.21). Catalysed by beta-glucosidase: bglX (EH207_10700).
  Cellobiose => 6-Phospho-beta-D-glucosyl-(1,4)-D-glucose. Protein N(pi)-phospho-L-histidine + Cellobiose <=> Protein histidine + 6-Phospho-beta-D-glucosyl-(1,4)-D-glucose (R11172, EC 2.7.1.205). Catalysed by cellobiose PTS system EIIA component: EH207_00045, EH207_12305; cellobiose PTS system EIIB component: EH207_00035; cellobiose PTS system EIIC component: EH207_00040.
  6-Phospho-beta-D-glucosyl-(1,4)-D-glucose => D-Glucose 6-phosphate + D-Glucose. 6-Phospho-beta-D-glucosyl-(1,4)-D-glucose + H2O <=> D-Glucose + D-Glucose 6-phosphate (R00839, EC 3.2.1.86). Catalysed by 6-phospho-beta-glucosidase: EH207_00050.
  Cellulose => Cellodextrin. Cellulose + H2O <=> Cellulose + Cellodextrin (R11307, EC 3.2.1.4). Catalysed by endoglucanase: EH207_08115.
  Cellodextrin => Cellobiose + D-Glucose. Cellodextrin + (n-2) H2O <=> (n-2) D-Glucose + Cellobiose (R02887, EC 3.2.1.21). Catalysed by beta-glucosidase: bglX.
  Cellodextrin <=> Cellobiose (R11308, EC 3.2.1.4). Catalysed by endoglucanase: EH207_08115.
  Maltose => D-Glucose. Maltose + H2O <=> 2 D-Glucose (R00028, EC 3.2.1.20). Catalysed by alpha-glucosidase: EH207_08065.
  Maltose => Maltose 6'-phosphate. Protein N(pi)-phospho-L-histidine + Maltose <=> Protein histidine + Maltose 6'-phosphate (R04111, EC 2.7.1.208). Catalysed by alpha-glucoside PTS system EIICB component: EH207_07390; sugar PTS system EIIA component: EH207_03225; maltose/glucose PTS system EIICB component: EH207_08035, EH207_12850.
  Maltose 6'-phosphate => D-Glucose + D-Glucose 6-phosphate. H2O + Maltose 6'-phosphate <=> D-Glucose + D-Glucose 6-phosphate (R00838, EC 3.2.1.122). Catalysed by maltose-6'-phosphate glucosidase: EH207_07385, EH207_12855.
  Maltose => D-Glucose + Amylose. Amylose + n D-Glucose <=> n Maltose (R05196, EC 2.4.1.25). Catalysed by 4-alpha-glucanotransferase: EH207_00310.
  Sucrose => D-Glucose + D-Fructose. Sucrose + H2O <=> D-Fructose + D-Glucose (R00801, EC 3.2.1.20, 3.2.1.26). Catalysed by alpha-glucosidase: EH207_08065; beta-fructofuranosidase: EH207_01405.
  D-Fructose => D-Fructose 6-phosphate. ATP + D-Fructose <=> ADP + D-Fructose 6-phosphate (R00760, EC 2.7.1.4). Catalysed by fructokinase: EH207_01420, EH207_13985.
  Sucrose => Sucrose 6-phosphate. Sucrose + Protein N(pi)-phospho-L-histidine <=> Sucrose 6-phosphate + Protein histidine (R00811, EC 2.7.1.211). Catalysed by sucrose PTS system EIIBCA or EIIBC component: EH207_01410.
  Sucrose 6-phosphate => D-Fructose + D-Glucose 6-phosphate. Sucrose 6-phosphate + H2O <=> D-Fructose + D-Glucose 6-phosphate (R03921, EC 3.2.1.26). Catalysed by beta-fructofuranosidase: EH207_01405.
  Sucrose => Levan + D-Glucose. D-Glucose + Levan <=> Sucrose + Levan (R05140, EC 2.4.1.10). Catalysed by levansucrase: EH207_01855.
  Levan <=> Levanbiose (R11311, EC 3.2.1.65). Catalysed by levanase: EH207_14905.
  beta-D-Glucoside => D-Glucose. beta-D-Glucoside + H2O <=> D-Glucose + ROH (R03527, EC 3.2.1.21). Catalysed by beta-glucosidase: bglX.
